Methylglyoxal degradation in Idiomarina seosinensis

Class: Secondary metabolite metabolism. Proteins placed by automatic annotation (unreviewed entries).

Sub-pathway: (R)-lactate from methylglyoxal
Step 2 of 2: hydroxyacylglutathione hydrolase (EC 3.1.2.6). Genes: gloB (CWI81_05435, A0A432ZIX9)
  an S-(2-hydroxyacyl)glutathione + H2O = a 2-hydroxy carboxylate + glutathione + H(+) [RHEA:21864]

Not placed at a step:
Other members. Genes: gloA (CWI81_08985, A0A432ZE94)
